Pathway: Thiamine metabolism - Blautia obeum
KEGG pathway rob00730
Organism: Blautia obeum (Prokaryotes > Bacteria > Clostridia > Blautia)
Projected from a reference pathway through KEGG orthologs, so not all of it need apply to this organism.
Class: Metabolism > Metabolism of cofactors and vitamins

[Thiamine salvage pathway, HMP/HET => TMP (module M00899, complete in this genome)]
1. 5-(2-Hydroxyethyl)-4-methylthiazole => 4-Methyl-5-(2-phosphooxyethyl)thiazole. ATP + 5-(2-Hydroxyethyl)-4-methylthiazole <=> ADP + 4-Methyl-5-(2-phosphooxyethyl)thiazole (R04448, EC 2.7.1.50). Catalysed by hydroxyethylthiazole kinase: CK5_17330.
2. New starting compound: 4-Amino-5-hydroxymethyl-2-methylpyrimidine => 4-Amino-2-methyl-5-(phosphooxymethyl)pyrimidine. ATP + 4-Amino-5-hydroxymethyl-2-methylpyrimidine <=> ADP + 4-Amino-2-methyl-5-(phosphooxymethyl)pyrimidine (R03471, EC 2.7.1.49). Catalysed by hydroxymethylpyrimidine/phosphomethylpyrimidine kinase: CK5_17310.
3. 4-Amino-2-methyl-5-(phosphooxymethyl)pyrimidine => 4-Amino-5-hydroxymethyl-2-methylpyrimidine diphosphate. ATP + 4-Amino-2-methyl-5-(phosphooxymethyl)pyrimidine <=> ADP + 4-Amino-5-hydroxymethyl-2-methylpyrimidine diphosphate (R04509, EC 2.7.4.7). Catalysed by hydroxymethylpyrimidine/phosphomethylpyrimidine kinase: CK5_17310.
4. 4-Amino-5-hydroxymethyl-2-methylpyrimidine diphosphate + 4-Methyl-5-(2-phosphooxyethyl)thiazole => Thiamin monophosphate. 4-Amino-5-hydroxymethyl-2-methylpyrimidine diphosphate + 4-Methyl-5-(2-phosphooxyethyl)thiazole <=> Diphosphate + Thiamin monophosphate (R03223, EC 2.5.1.3). Catalysed by thiamine-phosphate pyrophosphorylase: CK5_02850, CK5_17320.

[Thiamine biosynthesis, prokaryotes, AIR (+ DXP/tyrosine) => TMP/TPP (module M00127, partly present)]
1. Sulfur-carrier protein => Adenylyl-[sulfur-carrier protein]. Reaction R07459. No gene is listed for this step.
2. Adenylyl-[sulfur-carrier protein] => Thiocarboxy-[sulfur-carrier protein]. [Enzyme]-S-sulfanylcysteine + Adenylyl-[sulfur-carrier protein] + Reduced acceptor <=> AMP + Thiocarboxy-[sulfur-carrier protein] + [Enzyme]-cysteine + Acceptor (R07461, EC 2.8.1.4). Catalysed by tRNA uracil 4-sulfurtransferase: CK5_21810.
3. New starting compound: L-Tyrosine => Iminoglycine. L-Tyrosine + S-Adenosyl-L-methionine + Reduced acceptor <=> Iminoglycine + 4-Cresol + 5'-Deoxyadenosine + L-Methionine + Acceptor (R10246, EC 4.1.99.19). Catalysed by 2-iminoacetate synthase: CK5_02840.
4. 1-Deoxy-D-xylulose 5-phosphate + Iminoglycine + Thiocarboxy-[sulfur-carrier protein] => 2-[(2R,5Z)-2-Carboxy-4-methylthiazol-5(2H)-ylidene]ethyl phosphate. 1-Deoxy-D-xylulose 5-phosphate + Iminoglycine + Thiocarboxy-[sulfur-carrier protein] <=> 2-[(2R,5Z)-2-Carboxy-4-methylthiazol-5(2H)-ylidene]ethyl phosphate + Sulfur-carrier protein + 2 H2O (R10247, EC 2.8.1.10). Catalysed by thiazole synthase: CK5_02830.
5. 2-[(2R,5Z)-2-Carboxy-4-methylthiazol-5(2H)-ylidene]ethyl phosphate => 2-(2-Carboxy-4-methylthiazol-5-yl)ethyl phosphate. Reaction R09977. No gene is listed for this step.
6. New starting compound: Aminoimidazole ribotide => 4-Amino-2-methyl-5-(phosphooxymethyl)pyrimidine. Aminoimidazole ribotide + S-Adenosyl-L-methionine <=> 4-Amino-2-methyl-5-(phosphooxymethyl)pyrimidine + 5'-Deoxyadenosine + L-Methionine + Formate + CO (R03472, EC 4.1.99.17). Catalysed by phosphomethylpyrimidine synthase: CK5_17300.
7. 4-Amino-2-methyl-5-(phosphooxymethyl)pyrimidine => 4-Amino-5-hydroxymethyl-2-methylpyrimidine diphosphate. Reaction R04509 (CK5_17310), as in step 3 of module M00899.
8. 4-Amino-5-hydroxymethyl-2-methylpyrimidine diphosphate + 2-(2-Carboxy-4-methylthiazol-5-yl)ethyl phosphate => Thiamin monophosphate. 4-Amino-5-hydroxymethyl-2-methylpyrimidine diphosphate + 2-(2-Carboxy-4-methylthiazol-5-yl)ethyl phosphate <=> Thiamin monophosphate + Diphosphate + CO2 (R10712, EC 2.5.1.3). Catalysed by thiamine-phosphate pyrophosphorylase: CK5_02850, CK5_17320.
9. Thiamin monophosphate => Thiamin diphosphate. Reaction R00617. No gene is listed for this step.

[Further reactions]
Thiamin monophosphate => Thiamine. Thiamin monophosphate + H2O <=> Thiamine + Orthophosphate (R02135, EC 3.1.3.100). Catalysed by ribosome biogenesis GTPase / thiamine phosphate phosphatase: CK5_17440.
Thiamine => Thiamin diphosphate. ATP + Thiamine <=> AMP + Thiamin diphosphate (R00619, EC 2.7.6.2). Catalysed by thiamine pyrophosphokinase: CK5_17460.
Thiamin diphosphate => Thiamin monophosphate. Thiamin diphosphate + H2O <=> Thiamin monophosphate + Orthophosphate (R00615, EC 3.6.1.15, 3.6.1.-). Catalysed by nucleoside-triphosphatase: CK5_22810; ribosome biogenesis GTPase / thiamine phosphate phosphatase: CK5_17440.
Thiamin diphosphate => Thiamin triphosphate. Thiamin diphosphate + ADP <=> Thiamin triphosphate + AMP (R11319, EC 2.7.4.3). Catalysed by adenylate kinase: CK5_20790.
D-Glyceraldehyde 3-phosphate + Pyruvate => 1-Deoxy-D-xylulose 5-phosphate. Pyruvate + D-Glyceraldehyde 3-phosphate <=> 1-Deoxy-D-xylulose 5-phosphate + CO2 (R05636, EC 2.2.1.7). Catalysed by 1-deoxy-D-xylulose-5-phosphate synthase: CK5_06860.
[Enzyme]-cysteine + L-Cysteine => [Enzyme]-S-sulfanylcysteine. [Enzyme]-cysteine + L-Cysteine <=> [Enzyme]-S-sulfanylcysteine + L-Alanine (R07460, EC 2.8.1.7). Catalysed by cysteine desulfurase: CK5_07030, CK5_21800.

[Modules complete in this genome]
Thiamine salvage pathway, HMP/HET => TMP (M00899)
